Organism: Limimaricola cinnabarinus LL-001. Proteins placed by automatic annotation (unreviewed entries).

Sub-pathway: lipid IV(A) from (3R)-3-hydroxytetradecanoyl-[acyl-carrier-protein] and UDP-N-acetyl-alpha-D-glucosamine
Step 1 of 6: acyl-[acyl-carrier-protein]--UDP-N-acetylglucosamine O-acyltransferase (EC 2.3.1.129). Genes: lpxA (MBELCI_2608, U2YMU3)
  a (3R)-hydroxyacyl-[ACP] + UDP-N-acetyl-alpha-D-glucosamine = a UDP-3-O-[(3R)-3-hydroxyacyl]-N-acetyl-alpha-D-glucosamine + holo-[ACP] [RHEA:67812]
Step 2 of 6: UDP-3-O-acyl-N-acetylglucosamine deacetylase (EC 3.5.1.108). Genes: MBELCI_0745 (U3AIR7)
  a UDP-3-O-[(3R)-3-hydroxyacyl]-N-acetyl-alpha-D-glucosamine + H2O = a UDP-3-O-[(3R)-3-hydroxyacyl]-alpha-D-glucosamine + acetate [RHEA:67816]
Step 6 of 6: tetraacyldisaccharide 4'-kinase (EC 2.7.1.130). Genes: lpxK (MBELCI_2559, U2Z616)
  a lipid A disaccharide + ATP = a lipid IVA + ADP + H(+) [RHEA:67840]

Pathway: lipid IV(A) biosynthesis (glycolipid biosynthesis) in Limimaricola cinnabarinus LL-001.
